One subsystem of EMBL GEMs Tranquillimonas alkanivorans DSM 19547, a genome-scale metabolic model of Tranquillimonas alkanivorans DSM 19547: 109 reactions and 107 genes.
The model file names no subsystems; reactions are grouped by the subsystem or pathway that their identifiers have in BiGG, VMH, KEGG or MetaCyc, so a group may be only a fragment of its pathway.

1. 2hh24dd hydratase
   H2O + 2-Hydroxyhepta-2-4-dienedioate => 2,4-Dihydroxyhept-2-enedioate  (cytosol)

2. 2,4-dihydroxyhept-2-ene-1,7-dioic acid aldolase, EC 4.1.2.52
   2,4-Dihydroxyhept-2-enedioate => Pyruvate + Succinic semialdehyde  (cytosol)
   Genes: WP_093421003.1 or (WP_093421003.1 and WP_093423992.1)

3. 2-dehydro-3-deoxy-6-phosphogalactonate aldolase, EC 4.1.2.55
   2-Dehydro-3-deoxy-D-galactonate 6-phosphate <=> Glyceraldehyde 3-phosphate + Pyruvate  (cytosol)
   Genes: WP_093418796.1

4. 5-dehydro-D-gluconate reductase, EC 1.1.1.69
   5-Dehydro-D-gluconate + H+ + Nicotinamide adenine dinucleotide phosphate - reduced <=> D-Gluconate + Nicotinamide adenine dinucleotide phosphate  (cytosol)
   Genes: WP_093420965.1

5. Arabinose-5-phosphate isomerase, EC 5.3.1.13
   D-Ribulose 5-phosphate <=> D-Arabinose 5-phosphate  (cytosol)
   Genes: WP_093417149.1 or WP_093418504.1

6. N-Acetylneuraminate lyase, EC 4.1.3.3
   N-Acetylneuraminate => N-Acetyl-D-mannosamine + Pyruvate  (cytosol)
   Genes: WP_093425159.1

7. Alcohol dehydrogenase (glycerol), EC 1.1.1.72
   D-Glyceraldehyde + H+ + Nicotinamide adenine dinucleotide - reduced <=> Glycerol + Nicotinamide adenine dinucleotide  (cytosol)
   Genes: WP_093417197.1 or WP_093419093.1

8. Glycerol kinase, EC 2.7.1.30
   ATP + Glycerol => ADP + Glycerol 3-phosphate + H+  (cytosol)
   Genes: WP_093416369.1

9. Glycerol-3-phosphate dehydrogenase (NADP), EC 1.1.1.94
   Glycerol 3-phosphate + Nicotinamide adenine dinucleotide phosphate <=> Dihydroxyacetone phosphate + H+ + Nicotinamide adenine dinucleotide phosphate - reduced  (cytosol)
   Genes: WP_093416250.1 or WP_093425611.1

10. L-fuculose 1-phosphate aldolase, EC 4.1.2.17
   L-Fuculose 1-phosphate <=> Dihydroxyacetone phosphate + L-Lactaldehyde  (cytosol)
   Genes: WP_093418891.1

11. Lactaldehyde dehydrogenase, EC 1.2.1.22
   H2O + L-Lactaldehyde + Nicotinamide adenine dinucleotide => 2 H+ + L-Lactate + Nicotinamide adenine dinucleotide - reduced  (cytosol)
   Genes: WP_093417197.1 or WP_093423427.1 or WP_093425086.1

12. Alcohol dehydrogenase (butanol), EC 1.1.1, 1.1.1.-
   Nicotinamide adenine dinucleotide + Butanol <=> Butanal + H+ + Nicotinamide adenine dinucleotide - reduced  (cytosol)
   Genes: WP_093419093.1

13. Aldehyde dehydrogenase (butanal, NAD)
   Butanal + H2O + Nicotinamide adenine dinucleotide => Butyrate (n-C4:0) + 2 H+ + Nicotinamide adenine dinucleotide - reduced  (cytosol)
   Genes: WP_093425086.1

14. Acetyl-CoA:butyrate-CoA transferase, EC 2.8.3.8
   Acetyl-CoA + Butyrate (n-C4:0) => Acetate + Butanoyl-CoA  (cytosol)
   Genes: WP_093417925.1 and WP_093424928.1

15. Aldehyde dehydrogenase (phenylacetaldehyde, NAD), EC 1.2.1.5
   H2O + Nicotinamide adenine dinucleotide + Phenylacetaldehyde <=> 2 H+ + Nicotinamide adenine dinucleotide - reduced + Phenylacetic acid  (cytosol)
   Genes: WP_093419531.1

16. Phenylacetate-CoA ligase, EC 6.2.1.30
   ATP + Coenzyme A + Phenylacetic acid => AMP + Phenylacetyl-CoA + Diphosphate  (cytosol)
   Genes: WP_093422706.1

17. Ring 1,2-phenylacetyl-CoA epoxidase (NADPH)
   H+ + Nicotinamide adenine dinucleotide phosphate - reduced + O2 + Phenylacetyl-CoA => H2O + Nicotinamide adenine dinucleotide phosphate + Ring 1,2-epoxyphenylacetyl-CoA  (cytosol)

18. Ring 1,2-epoxyphenylacetyl-CoA isomerase (oxepin-CoA forming)
   Ring 1,2-epoxyphenylacetyl-CoA <=> 2-oxepin-2(3H)-ylideneacetyl-CoA  (cytosol)
   Genes: WP_093422700.1

19. Oxepin-CoA hydrolase/ 3-oxo-5,6-dehydrosuberyl-CoA semialdehyde dehydrogenase (NADP+)
   2-oxepin-2(3H)-ylideneacetyl-CoA + 2 H2O + Nicotinamide adenine dinucleotide phosphate => 3-oxo-5,6-dehydrosuberyl-CoA + 2 H+ + Nicotinamide adenine dinucleotide phosphate - reduced  (cytosol)
   Genes: WP_093422725.1

20. 3-oxo-5,6-dehydrosuberyl-CoA thiolase, EC 2.3.1.223
   3-oxo-5,6-dehydrosuberyl-CoA + Coenzyme A => 2,3-dehydroadipyl-CoA + Acetyl-CoA  (cytosol)
   Genes: WP_093422700.1 and WP_093422711.1

21. 2,3-dehydroadipyl-CoA hydratase, EC 4.2.1.17
   2,3-dehydroadipyl-CoA + H2O <=> (3S)-3-Hydroxyadipyl-CoA  (cytosol)
   Genes: WP_093420701.1 or WP_093422685.1 or WP_093422756.1 or WP_093423166.1

22. 3-hydroxyadipyl-CoA dehydrogenase (NAD+), EC 1.1.1.35
   (3S)-3-Hydroxyadipyl-CoA + Nicotinamide adenine dinucleotide <=> H+ + Nicotinamide adenine dinucleotide - reduced + 3-Oxoadipyl-CoA  (cytosol)

23. Acetyl-CoA:hexanoate-CoA transferase, EC 2.8.3.8
   Acetyl-CoA + Hexanoate (n-C6:0) => Acetate + Hexanoyl-CoA (n-C6:0CoA)  (cytosol)
   Genes: WP_093417925.1 and WP_093424928.1

24. Aldehyde dehydrogenase (propanal, NADP)
   H2O + Nicotinamide adenine dinucleotide phosphate + Propanal => 2 H+ + Nicotinamide adenine dinucleotide phosphate - reduced + Propionate (n-C3:0)  (cytosol)
   Genes: WP_093423427.1

25. Acetate-CoA ligase (ADP-forming), EC 6.2.1.13
   ATP + Coenzyme A + Propionate (n-C3:0) => ADP + Phosphate + Propanoyl-CoA  (cytosol)
   Genes: WP_093423092.1

26. Phosphate acetyltransferase, EC 2.3.1.8
   Phosphate + Propanoyl-CoA => Coenzyme A + Propanoyl phosphate  (cytosol)

27. Propionate kinase, EC 2.7.2.15
   ADP + Propanoyl phosphate <=> ATP + Propionate (n-C3:0)  (cytosol)
   Genes: WP_093418015.1 or WP_093422515.1

28. Allantoate amidohydrolase, EC 3.5.3.9
   Allantoate + 2 H+ + 2 H2O => CO2 + 2 Ammonium + (-)-Ureidoglycolate  (cytosol)
   Genes: WP_093424570.1

29. Altronate hydrolase, EC 4.2.1.7
   D-Altronate => 2-Dehydro-3-deoxy-D-gluconate + H2O  (cytosol)
   Genes: WP_093421057.1

30. 2-dehydro-3-deoxygluconokinase, EC 2.7.1.45
   2-Dehydro-3-deoxy-D-gluconate + ATP => 2-Dehydro-3-deoxy-D-gluconate 6-phosphate + ADP + H+  (cytosol)
   Genes: WP_093420978.1

31. L-fucose isomerase, EC 5.3.1.3
   D Arabinose <=> D-Ribulose  (cytosol)
   Genes: WP_093417820.1

32. 3,5-cyclic-nucleotide phosphodiesterase
   H2O + Cyclic diguanosine monophosphate => H+ + 5-Phosphoguanylyl(3->5)guanosine  (cytosol)
   Genes: WP_093416777.1 or WP_093417975.1 or WP_093421264.1 or WP_093421911.1 or WP_093422140.1

33. Cytidine hydrolase, EC 3.2.2.8
   Cytidine + H2O => Cytosine + D-Ribose  (cytosol)
   Genes: WP_093418509.1

34. Ribokinase, EC 2.7.1.15
   ATP + D-Ribose => ADP + H+ + Alpha-D-Ribose 5-phosphate  (cytosol)
   Genes: WP_093424299.1 or WP_093425080.1 or WP_093425095.1 or WP_093425097.1

35. Phosphopentomutase, EC 5.4.2, 5.4.2.2, 5.4.2.7
   Alpha-D-Ribose 1-phosphate <=> Alpha-D-Ribose 5-phosphate  (cytosol)
   Genes: WP_093422035.1 or WP_093423401.1

36. Deoxyribokinase, EC 2.7.1.15
   ATP + Deoxyribose => 2-Deoxy-D-ribose 5-phosphate + ADP + H+  (cytosol)
   Genes: WP_093425095.1 or WP_093425097.1

37. Deoxyribose-phosphate aldolase, EC 4.1.2.4
   2-Deoxy-D-ribose 5-phosphate => Acetaldehyde + Glyceraldehyde 3-phosphate  (cytosol)
   Genes: WP_093423593.1 or WP_093425084.1

38. Aldehyde dehydrogenase (acetaldehyde, NAD), EC 1.2.1.5
   Acetaldehyde + H2O + Nicotinamide adenine dinucleotide => Acetate + 2 H+ + Nicotinamide adenine dinucleotide - reduced  (cytosol)
   Genes: WP_093419531.1 or WP_093422495.1 or WP_093423427.1 or WP_093425086.1 or WP_093425158.1

39. Aldehyde dehydrogenase (acetaldehyde, NADP), EC 1.2.1.5
   Acetaldehyde + H2O + Nicotinamide adenine dinucleotide phosphate => Acetate + 2 H+ + Nicotinamide adenine dinucleotide phosphate - reduced  (cytosol)
   Genes: WP_093423427.1

40. Phosphopentomutase 2 (deoxyribose), EC 5.4.2.7
   2-Deoxy-D-ribose 1-phosphate <=> 2-Deoxy-D-ribose 5-phosphate  (cytosol)
   Genes: WP_093423401.1

41. L-fucose isomerase, EC 5.3.1.3
   L-Fucose <=> L-fuculose  (cytosol)

42. L-fuculokinase, EC 2.7.1.51
   ATP + L-fuculose => ADP + L-Fuculose 1-phosphate + H+  (cytosol)
   Genes: WP_093420862.1

43. Formyl-CoA Transferase, EC 2.8.3.16
   Formyl-CoA + Oxalate <=> Formate + Oxalyl-CoA  (cytosol)
   Genes: WP_093417079.1 or WP_093425163.1

44. Glycerol-2-phosphate phosphatase, EC 3.1.3.19
   Glycerol 2-phosphate + H2O => Glycerol + Phosphate  (cytosol)
   Genes: WP_093421477.1

45. Galactarate dehydratase, EC 4.2.1.42
   D-Galactarate => 5-Dehydro-4-deoxy-D-glucarate + H2O  (cytosol)
   Genes: WP_093421057.1

46. 5-dehydro-4-deoxyglucarate aldolase, EC 4.1.2.20
   5-Dehydro-4-deoxy-D-glucarate => 2-Hydroxy-3-oxopropanoate + Pyruvate  (cytosol)

47. Hydroxypyruvate isomerase, EC 5.3.1.22
   Hydroxypyruvate <=> 2-Hydroxy-3-oxopropanoate  (cytosol)
   Genes: WP_093418894.1

48. Tartronate semialdehyde reductase, EC 1.1.1.60
   2-Hydroxy-3-oxopropanoate + H+ + Nicotinamide adenine dinucleotide - reduced <=> (R)-Glycerate + Nicotinamide adenine dinucleotide  (cytosol)
   Genes: WP_093418886.1 or WP_093420963.1 or WP_093421061.1 or WP_093424746.1 or WP_093424752.1 or WP_093425243.1

49. Galactonate dehydratase, EC 4.2.1.6
   D-Galactonate => 2-Dehydro-3-deoxy-D-galactonate + H2O  (cytosol)
   Genes: WP_093418796.1 or WP_093420718.1

50. 2-dehydro-3-deoxygalactonokinase, EC 2.7.1.58
   2-Dehydro-3-deoxy-D-galactonate + ATP => 2-Dehydro-3-deoxy-D-galactonate 6-phosphate + ADP + H+  (cytosol)
   Genes: WP_093418794.1

51. Glucuronate isomerase (D-glucuronate), EC 5.3.1.12
   D-Glucuronate <=> D-Fructuronate  (cytosol)

52. Mannonate oxidoreductase, EC 1.1.1.57
   D-Mannonate + Nicotinamide adenine dinucleotide <=> D-Fructuronate + H+ + Nicotinamide adenine dinucleotide - reduced  (cytosol)
   Genes: WP_093419711.1 or WP_093424785.1

53. Glucuronate isomerase (D-galacturonate), EC 5.3.1.12
   D-Galacturonate <=> D-Tagaturonate  (cytosol)

54. Tagaturonate reductase, EC 1.1.1.58
   D-Altronate + Nicotinamide adenine dinucleotide <=> H+ + Nicotinamide adenine dinucleotide - reduced + D-Tagaturonate  (cytosol)

55. Hydroxypyruvate reductase (NADH), EC 1.1.1.81
   H+ + Hydroxypyruvate + Nicotinamide adenine dinucleotide - reduced => (R)-Glycerate + Nicotinamide adenine dinucleotide  (cytosol)
   Genes: WP_093416957.1 or WP_093418011.1 or WP_093418429.1 or WP_093424364.1 or WP_093424727.1 or WP_093424735.1

56. Hydroxypyruvate reductase (NADPH), EC 1.1.1.81
   H+ + Hydroxypyruvate + Nicotinamide adenine dinucleotide phosphate - reduced => (R)-Glycerate + Nicotinamide adenine dinucleotide phosphate  (cytosol)
   Genes: WP_093418429.1

57. L-idonate 5-dehydrogenase, EC 1.1.1.366
   5-Dehydro-D-gluconate + H+ + Nicotinamide adenine dinucleotide - reduced <=> L-Idonate + Nicotinamide adenine dinucleotide  (cytosol)
   Genes: WP_093419696.1

58. L-indonate 5-dehydrogenase (NADP), EC 1.1.1.264
   5-Dehydro-D-gluconate + H+ + Nicotinamide adenine dinucleotide phosphate - reduced => L-Idonate + Nicotinamide adenine dinucleotide phosphate  (cytosol)
   Genes: WP_093419696.1

59. Ketoinositol reductase
   Myo-Inositol + Nicotinamide adenine dinucleotide phosphate <=> H+ + Nicotinamide adenine dinucleotide phosphate - reduced + 2-Inosose  (cytosol)
   Genes: WP_093420987.1 or WP_093424934.1

60. 2-methylcitrate dehydratase, EC 4.2.1.79
   2-Methylcitrate => Cis-2-Methylaconitate + H2O  (cytosol)

61. 2-methylisocitrate dehydratase, EC 4.2.1.99
   Cis-2-Methylaconitate + H2O <=> Methylisocitrate  (cytosol)
   Genes: WP_093421427.1

62. Methylmalonyl-CoA mutase
   Succinyl-CoA => (S)-Methylmalonyl-CoA  (cytosol)
   Genes: WP_093418970.1

63. Methylmalonyl-CoA decarboxylase, EC 4.1.1.9
   H+ + (S)-Methylmalonyl-CoA => CO2 + Propanoyl-CoA  (cytosol)

64. Methylmalonyl-CoA epimerase, EC 5.1.99.1
   (R)-Methylmalonyl-CoA <=> (S)-Methylmalonyl-CoA  (cytosol)
   Genes: WP_093423803.1

65. Methylmalonyl-CoA mutase, EC 5.4.99.2
   Succinyl-CoA => (R)-Methylmalonyl-CoA  (cytosol)
   Genes: WP_093418970.1

66. D-mannonate hydrolyase, EC 4.2.1.8
   D-Mannonate => 2-Dehydro-3-deoxy-D-gluconate + H2O  (cytosol)
   Genes: WP_093419708.1

67. 3-oxoacid CoA-transferase (Succinyl-CoA: 3-methylbutanoate)
   Succinyl-CoA + 3-Methylbutanoic acid <=> Succinate + Isovaleryl-CoA  (cytosol)

68. 4-methyl-2-oxopentaoate dehydrogenase (ferredoxin)
   4-Methyl-2-oxopentanoate + Coenzyme A + Ferredoxin (oxidized form 4:2) <=> CO2 + H+ + Isovaleryl-CoA + Ferredoxin (reduced form 4:2)  (cytosol)

69. Phosphoglycolate phosphatase, EC 3.1.3.18
   2-Phosphoglycolate + H2O => Glycolate + Phosphate  (cytosol)
   Genes: WP_093417185.1 or WP_093417969.1 or WP_093419427.1 or WP_093422793.1

70. Glycolate oxidase
   Glycolate + Ubiquinone-8 => Glyoxylate + Ubiquinol-8  (cytosol)
   Genes: WP_093423909.1 or (WP_093418462.1 and WP_093418681.1) or (WP_093418462.1 and WP_093418464.1 and WP_093418681.1)

71. Glycolate oxidase
   Glycolate + Menaquinone 8 => Glyoxylate + Menaquinol 8  (cytosol)
   Genes: WP_093423909.1 or (WP_093418462.1 and WP_093418681.1) or (WP_093418462.1 and WP_093418464.1 and WP_093418681.1)

72. Glycolate oxidase
   2-Demethylmenaquinone 8 + Glycolate => 2-Demethylmenaquinol 8 + Glyoxylate  (cytosol)
   Genes: WP_093423909.1 or (WP_093418462.1 and WP_093418681.1) or (WP_093418462.1 and WP_093418464.1 and WP_093418681.1)

73. Phosphomannomutase, EC 5.4.2.8
   D-Mannose 1-phosphate <=> D-Mannose 6-phosphate  (cytosol)
   Genes: WP_093417659.1

74. Sucrose hydrolyzing enzyme, EC 3.2.1.48
   H2O + Sucrose => D-Fructose + D-Glucose  (cytosol)
   Genes: WP_093418699.1

75. Hexokinase (D-fructose:ATP), EC 2.7.1.4
   ATP + D-Fructose => ADP + D-Fructose 6-phosphate + H+  (cytosol)
   Genes: WP_093419322.1

76. Xylose isomerase, EC 5.3.1.5
   D-Glucose <=> D-Fructose  (cytosol)
   Genes: WP_093416313.1

77. UDPglucose 4-epimerase, EC 5.1.3.2
   UDPglucose <=> UDPgalactose  (cytosol)
   Genes: WP_093417294.1 or WP_093420372.1 or WP_093421554.1 or WP_093421557.1 or WP_093425356.1 or WP_093425906.1

78. Uridine hydrolase, EC 3.2.2.3
   H2O + Uridine => D-Ribose + Uracil  (cytosol)
   Genes: WP_093418509.1

79. Xylose isomerase, EC 5.3.1.5
   D-Xylose <=> D-Xylulose  (cytosol)
   Genes: WP_093416313.1

80. Xylulokinase, EC 2.7.1.17
   ATP + D-Xylulose => ADP + H+ + D-Xylulose 5-phosphate  (cytosol)
   Genes: WP_093416310.1

81. Amylomaltase (maltotriose), EC 2.4.1.25
   Maltose + Maltotriose => D-Glucose + Maltotetraose  (cytosol)
   Genes: WP_093422037.1

82. Amylomaltase (maltotetraose), EC 2.4.1.25
   Maltose + Maltotetraose => D-Glucose + Maltopentaose  (cytosol)
   Genes: WP_093422037.1

83. Amylomaltase (maltopentaose), EC 2.4.1.25
   Maltose + Maltopentaose => D-Glucose + Maltohexaose  (cytosol)
   Genes: WP_093422037.1

84. Amylomaltase (maltohexaose), EC 2.4.1.25
   Maltose + Maltohexaose => D-Glucose + Maltoheptaose  (cytosol)
   Genes: WP_093422037.1

85. Maltodextrin glucosidase (maltoheptaose), EC 3.2.1.20
   H2O + Maltoheptaose => D-Glucose + Maltohexaose  (cytosol)
   Genes: WP_093418699.1

86. Maltodextrin glucosidase (maltohexaose), EC 3.2.1.20
   H2O + Maltohexaose => D-Glucose + Maltopentaose  (cytosol)
   Genes: WP_093418699.1

87. Maltodextrin glucosidase (maltopentaose), EC 3.2.1.74
   H2O + Maltopentaose => D-Glucose + Maltotetraose  (cytosol)
   Genes: WP_093418699.1

88. Maltodextrin glucosidase (maltotetraose)
   H2O + Maltotetraose => D-Glucose + Maltotriose  (cytosol)
   Genes: WP_093418699.1

89. Maltodextrin glucosidase (maltotriose), EC 3.2.1.20
   H2O + Maltotriose => D-Glucose + Maltose  (cytosol)
   Genes: WP_093418699.1

90. Maltose trehalose isomerase, EC 5.4.99.16
   Trehalose <=> Maltose  (cytosol)
   Genes: WP_093416609.1 or WP_093422510.1

91. Maltodextrin phosphorylase (maltopentaose), EC 2.4.1.1
   Maltopentaose + Phosphate <=> D-Glucose 1-phosphate + Maltotetraose  (cytosol)
   Genes: WP_093422045.1

92. Maltodextrin phosphorylase (maltohexaose), EC 2.4.1.1
   Maltohexaose + Phosphate <=> D-Glucose 1-phosphate + Maltopentaose  (cytosol)
   Genes: WP_093422045.1

93. Maltodextrin phosphorylase (maltoheptaose), EC 2.4.1.1
   Maltoheptaose + Phosphate <=> D-Glucose 1-phosphate + Maltohexaose  (cytosol)
   Genes: WP_093422045.1

94. Phosphoglucomutase, EC 5.4.2.5
   D-Glucose 1-phosphate <=> D-Glucose 6-phosphate  (cytosol)
   Genes: WP_093419427.1

95. Alpha,alpha-trehalose-phosphate synthase (UDP-forming), EC 2.4.1.15
   D-Glucose 6-phosphate + UDPglucose => H+ + Alpha,alpha'-Trehalose 6-phosphate + UDP  (cytosol)
   Genes: WP_093422520.1

96. Trehalose-6-phosphate hydrolase, EC 3.2.1.93
   H2O + Alpha,alpha'-Trehalose 6-phosphate => D-Glucose 6-phosphate + D-Glucose  (cytosol)
   Genes: WP_093418699.1 or WP_093421750.1

97. Trehalose-phosphatase, EC 3.1.3.12
   H2O + Alpha,alpha'-Trehalose 6-phosphate => Phosphate + Trehalose  (cytosol)
   Genes: WP_093422515.1 or WP_093422517.1 or WP_093422520.1

98. Maltooligosyltrehalose synthase (maltohexaose)
   Maltohexaose => Maltotetraosyltrehalose  (cytosol)

99. Maltooligosyltrehalose trehalohydrolase (maltotetraosyltrehalose)
   H2O + Maltotetraosyltrehalose => Maltotetraose + Trehalose  (cytosol)
   Genes: WP_093419919.1

100. Maltooligosyltrehalose synthase (maltotetraose)
   Maltotetraose => Maltosyltrehalose  (cytosol)

101. Maltooligosyltrehalose trehalohydrolase (maltosyltrehalose)
   H2O + Maltosyltrehalose => Maltose + Trehalose  (cytosol)
   Genes: WP_093419919.1

102. Maltooligosyltrehalose synthase (maltopentaose)
   Maltopentaose => Maltotriosyltrehalose  (cytosol)

103. Maltooligosyltrehalose trehalohydrolase (maltotriosyltrehalose)
   H2O + Maltotriosyltrehalose => Maltotriose + Trehalose  (cytosol)
   Genes: WP_093419919.1

104. Maltooligosyltrehalose synthase (maltoheptaose)
   Maltoheptaose => Maltopentaosyltrehalose  (cytosol)

105. Maltooligosyltrehalose trehalohydrolase (maltopentaosyltrehalose)
   H2O + Maltopentaosyltrehalose => Maltopentaose + Trehalose  (cytosol)
   Genes: WP_093419919.1

106. Gamma-glutamyl-gamma aminobutyric acid dehydrogenase, EC 1.2.1.-
   Gamma-glutamyl-gamma-butyraldehyde + H2O + Nicotinamide adenine dinucleotide phosphate <=> Gamma-glutamyl-gamma aminobutyric acid + 2 H+ + Nicotinamide adenine dinucleotide phosphate - reduced  (cytosol)

107. Gamma-glutamyl-gamma-aminobutyric acid hydrolase, EC 3.5.1.94
   Gamma-glutamyl-gamma aminobutyric acid + H2O => 4-Aminobutanoate + L-Glutamate  (cytosol)
   Genes: WP_093423155.1

108. Gamma glutamyl putrescine synthase, EC 6.3.1.11
   ATP + L-Glutamate + Putrescine => ADP + Gamma-glutamyl-putrescine + H+ + Phosphate  (cytosol)
   Genes: WP_093417701.1

109. Gamma glutamyl putrescine oxidase
   Gamma-glutamyl-putrescine + H2O + O2 => Gamma-glutamyl-gamma-butyraldehyde + Hydrogen peroxide + Ammonium  (cytosol)
   Genes: WP_093416188.1

Subsystem: Alternate Carbon Metabolism